Abscisic acid (ABA) mediated signaling

Organism: Oryza longistaminata
Source: Plant Reactome R-OLO-3899351; GO: abscisic acid-activated signaling pathway (GO:0009738)

Inferred computationally, by protein orthology, from the curated rice pathway; names of forms and residue numbers follow that pathway's proteins.

Parent pathway: ABA biosynthesis and mediated signaling; Response to Drought; HSFA7/ HSFA6B-regulatory network-induced by drought and ABA.; Response to salinity

Steps (the source gives no order; links and order are inferred where one step's product is used by another):

Step 1. SnRK2 + ATP => phospho-SnRK2 + ADP
Equation: ATP + SnRK2 => ADP + phospho-SnRK2
Location: cytosol
Catalyst: SnRK2, protein kinase activity
Where:
  SnRK2 = any of KN539994.1_FG004, AMDW01039591.1_FG001
  phospho-SnRK2 = any of phospho-KN539994.1_FG004, phospho-AMDW01039591.1_FG001, phospho-KN538723.1_FG060
  phospho-KN539994.1_FG004: with phosphorylated residue
  phospho-AMDW01039591.1_FG001: with phosphorylated residue
  phospho-KN538723.1_FG060: with phosphorylated residue
Leads to: step 2

Step 2. KAT1-like + ATP -> phospho-KAT1-like + ADP
Equation: KN540785.1_FG003 [plasma membrane] + ATP [cytosol] => ADP [cytosol] + phospho-KN540785.1_FG003 [plasma membrane]
Catalyst: phospho-SnRK2 [cytosol], protein kinase activity
Where:
  phospho-KN540785.1_FG003: with phosphorylated residue

Step 3. PP2C and SAPK8 form an PP2C:SAPK8 complex
Equation: PP2C + SnRK2 => PP2C:SnRK2 heterodimer
Location: cytosol
Where:
  PP2C = any of KN538688.1_FG044, KN539820.1_FG001, KN538690.1_FG036, AMDW01040765.1_FG001
  PP2C:SnRK2 heterodimer = complex of PP2C, SnRK2

Step 4. CPK6-like + 6 Ca++ -> activated CPK6-like
Equation: 4 Ca2+ + CPK6 like => Activated CPK6 like
Location: cytosol
Negative regulators: PP2C
Where:
  CPK6 like = any of KN538710.1_FG050, KN539491.1_FG008
  Activated CPK6 like = complex of 4 Ca2+, CPK6 like

Members (10): AMDW01039591.1_FG001, AMDW01040765.1_FG001, KN538688.1_FG044, KN538690.1_FG036, KN538710.1_FG050, KN538723.1_FG060, KN539491.1_FG008, KN539820.1_FG001, KN539994.1_FG004, KN540785.1_FG003